Propanoate metabolism in Paeniclostridium sordellii JGS445
Subsystem of AGORA2 Paeniclostridium sordellii JGS445, a genome-scale metabolic model of Paeniclostridium sordellii JGS445, version 2.01. It holds 9 reactions and 6 genes.
Reactions are grouped by the subsystem they have in other AGORA2 strains.

- Succinyl-CoA ⇌ (R)-methylmalonyl-CoA(5-) in the cytoplasm. Methylmalonyl-CoA mutase (EC 5.4.99.2), encoded by Paeniclostridium_sordellii_JGS445__.RAST.CDS.899.
- (R)-methylmalonyl-CoA(5-) ⇌ (S)-methylmalonyl-CoA(5-) in the cytoplasm. methylmalonyl-CoA epimerase (EC 5.1.99.1), encoded by Paeniclostridium_sordellii_JGS445__.RAST.CDS.902.
- 2-Oxobutanoate + CoA → Formate + Propanoyl-CoA in the cytoplasm. 2-Oxobutanoate formate lyase (EC 2.3.1.54), encoded by Paeniclostridium_sordellii_JGS445__.RAST.CDS.3004 or Paeniclostridium_sordellii_JGS445__.RAST.CDS.1902 or Paeniclostridium_sordellii_JGS445__.RAST.CDS.815.
- H2O + Oxaloacetate + Propanoyl-CoA → 2-methylcitrate(3-) + CoA + H+ in the cytoplasm. 2-Methylcitrate Synthase (EC 2.3.3.5), no gene assigned.
- 2-methylcitrate(3-) → (Z)-but-2-ene-1,2,3-tricarboxylate + H2O in the cytoplasm. 2-methylcitrate dehydratase (EC 4.2.1.79), no gene assigned.
- (Z)-but-2-ene-1,2,3-tricarboxylate + H2O ⇌ (2S,3R)-3-hydroxybutane-1,2,3-tricarboxylate in the cytoplasm. 2-Methylisocitrate Dehydratase (EC 4.2.1.99), no gene assigned.
- (2S,3R)-3-hydroxybutane-1,2,3-tricarboxylate ⇌ Pyruvate + Succinate in the cytoplasm. methylisocitrate lyase (EC 4.1.3.30), no gene assigned.
- phosphate + Propanoyl-CoA → CoA + Propanoyl phosphate in the cytoplasm. Phosphate acetyltransferase (EC 2.3.1.8), no gene assigned.
- ADP + Propanoyl phosphate ⇌ ATP + Propionate in the cytoplasm. Propionate kinase (EC 2.7.2.1), encoded by Paeniclostridium_sordellii_JGS445__.RAST.CDS.2549.